EMBL GEMs Azorhizobium caulinodans ORS 571: Reactions with no subsystem
Organism: Azorhizobium caulinodans ORS 571
19 reactions and 15 genes.

1. Alcohol dehydrogenase (propanol), EC 1.1.1.202
   NAD+ + 1-Propanol <-> H+ + NADH + Propanal  (cytosol)
   Genes: WP_012168707.1 or WP_012169297.1

2. Arsenate reductase (thioredoxin), EC 1.20.4.4
   Arsenate + Reduced thioredoxin -> Arsenite + H2O + Oxidized thioredoxin  (cytosol)
   Genes: WP_012171671.1

3. Cysteine lyase (nadph)
   L-Cysteine + H+ + NADPH -> L-Alanine + Hydrogen sulfide + NADP+  (cytosol)
   Genes: WP_081434000.1

4. Biomass reaction
   0.000215957 10-Formyltetrahydrofolate + 0.497466 L-Alanine + 0.000215957 S-Adenosyl-L-methionine + 0.286451 L-Arginine + 0.233442 L-Asparagine + 0.233442 L-Aspartate + 52.4155 ATP + 0.00504062 Calcium + 0.00504062 Chloride + 0.000557809 CoA + 9.68419e-05 Co2+ + 0.129292 CTP + 0.000686609 Cu2+ + 0.0886878 L-Cysteine + 0.0253397 DATP + 0.0261638 DCTP + 0.0261638 DGTP + 0.0253397 DTTP + 0.000215957 FAD + 0.00650293 Fe2+ + 0.00756142 Fe3+ + 0.254849 L-Glutamine + 0.254849 L-Glutamate + 0.59329 Glycine + 0.208303 GTP + 47.0666 H2O + 0.0917461 L-Histidine + 0.281354 L-Isoleucine + 0.189029 Potassium + 0.436303 L-Leucine + 0.332324 L-Lysine + 0.148832 L-Methionine + 0.00840103 Magnesium + 0.000215957 5,10-Methylenetetrahydrofolate + 0.000669178 Mn2+ + 9.68419e-05 Menaquinol 8 + 0.00177318 NAD+ + 0.000432883 NADP+ + 0.179414 L-Phenylalanine + 0.214074 L-Proline + 0.000215957 Pyridoxal 5'-phosphate + 0.000215957 Riboflavin + 0.208977 L-Serine + 0.004201 Sulfate + 0.000215957 5,6,7,8-Tetrahydrofolate + 0.000215957 Thiamine diphosphate + 0.245675 L-Threonine + 0.0550478 L-Tryptophan + 0.133541 L-Tyrosine + 0.0968419 Undecaprenyl-diphospho-N-acetylmuramoyl-(N-acetylglucosamine)-L-ala-D-glu-meso-2,6-diaminopimeloyl-D-ala-D-ala + 0.139553 UTP + 0.409798 L-Valine + 0.000330231 Zinc -> 52.2462 ADP + 52.2462 H+ + 52.242 Phosphate + 0.749462 Diphosphate  (cytosol)

5. 3 hydroxyacyl CoA dehydratase  3 hydroxydodecanoyl CoA
   (S)-3-Hydroxydodecanoyl-CoA <-> H2O + Trans Dodec 2 enoyl CoA  (cytosol)
   Genes: WP_012170059.1

6. Glutaredoxin reductase, EC 1.8.4.2
   Glutaredoxin (oxidized) + 2 Reduced glutathione -> Glutaredoxin (reduced) + Oxidized glutathione  (cytosol)
   Genes: WP_012171961.1 or WP_012172816.1

7. 3 hydroxyacyl CoA dehydrogenase  acetoacetyl CoA
   Acetoacetyl-CoA + H+ + NADH <-> NAD+ + S 3 Hydroxybutyryl CoA  (cytosol)
   Genes: WP_012171497.1 or WP_012173183.1

8. 3 hydroxyacyl CoA dehydratase  3 hydroxybutanoyl CoA
   S 3 Hydroxybutyryl CoA <-> Crotonoyl-CoA + H2O  (cytosol)
   Genes: WP_012170059.1

9. 3-ketoacyl-CoA thiolase, EC 2.3.1.9
   3-Oxohexanoyl-CoA + CoA -> Acetyl-CoA + Butanoyl-CoA  (cytosol)
   Genes: WP_012171496.1

10. Hydroxymethylglutaryl CoA synthase (ir), EC 2.3.3.10
   Acetoacetyl-CoA + Acetyl-CoA + H2O -> CoA + H+ + Hydroxymethylglutaryl CoA  (cytosol)

11. 3-ketoacyl-CoA thiolase, EC 2.3.1.9
   3-Oxooctanoyl-CoA + CoA -> Acetyl-CoA + Hexanoyl-CoA (n-C6:0CoA)  (cytosol)
   Genes: WP_012171496.1

12. 3-ketoacyl-CoA thiolase, EC 2.3.1.9
   3-Oxodecanoyl-CoA + CoA -> Acetyl-CoA + Octanoyl-CoA (n-C8:0CoA)  (cytosol)
   Genes: WP_012171496.1

13. 3-ketoacyl-CoA thiolase, EC 2.3.1.9
   3-Oxododecanoyl-CoA + CoA -> Acetyl-CoA + Decanoyl-CoA (n-C10:0CoA)  (cytosol)
   Genes: WP_012171496.1

14. 3-ketoacyl-CoA thiolase, EC 2.3.1.9
   3-Oxotetradecanoyl-CoA + CoA -> Acetyl-CoA + Dodecanoyl-CoA (n-C12:0CoA)  (cytosol)
   Genes: WP_012171496.1

15. 3-ketoacyl-CoA thiolase, EC 2.3.1.9
   3-Oxohexadecanoyl-CoA + CoA -> Acetyl-CoA + Tetradecanoyl-CoA (n-C14:0CoA)  (cytosol)
   Genes: WP_012171496.1

16. NADH oxidase, EC 1.6.3.3
   H+ + NADH + O2 -> Hydrogen peroxide + NAD+  (cytosol)
   Genes: WP_043878949.1 and WP_081433990.1

17. Phosphoglycerate kinase
   3-Phospho-D-glyceroyl phosphate + ADP <-> 3-Phospho-D-glycerate + ATP  (cytosol)
   Genes: WP_012169033.1

18. Phosphoglycerate mutase, EC 5.4.2.12
   3-Phospho-D-glycerate <-> D-Glycerate 2-phosphate  (cytosol)
   Genes: WP_012170279.1

19. Succinyldiaminopimelate transaminase, EC 2.6.1.17
   L-Glutamate + N-Succinyl-2-L-amino-6-oxoheptanedioate -> 2-Oxoglutarate + N-Succinyl-LL-2,6-diaminoheptanedioate  (cytosol)
   Genes: WP_012172548.1

Genes: WP_012168707.1, WP_012169297.1, WP_012171671.1, WP_081434000.1, WP_012170059.1, WP_012171961.1, WP_012172816.1, WP_012171497.1, WP_012173183.1, WP_012171496.1, WP_043878949.1, WP_081433990.1, WP_012169033.1, WP_012170279.1, WP_012172548.1